Pathway: Thiamine metabolism - Sphingobacterium spiritivorum
KEGG pathway sspi00730
Organism: Sphingobacterium spiritivorum (Prokaryotes > Bacteria > Bacteroidota > Sphingobacterium)
Derived from the reference map by orthology, which does not show that the pathway is active here.
Class: Metabolism > Metabolism of cofactors and vitamins

Thiamine salvage pathway, HMP/HET => TMP (module M00899, complete in this genome):
1. 5-(2-Hydroxyethyl)-4-methylthiazole => 4-Methyl-5-(2-phosphooxyethyl)thiazole. ATP + 5-(2-Hydroxyethyl)-4-methylthiazole <=> ADP + 4-Methyl-5-(2-phosphooxyethyl)thiazole (R04448, EC 2.7.1.50). Catalysed by hydroxyethylthiazole kinase: thiM (I6J01_00105).
2. New starting compound: 4-Amino-5-hydroxymethyl-2-methylpyrimidine => 4-Amino-2-methyl-5-(phosphooxymethyl)pyrimidine. ATP + 4-Amino-5-hydroxymethyl-2-methylpyrimidine <=> ADP + 4-Amino-2-methyl-5-(phosphooxymethyl)pyrimidine (R03471, EC 2.7.1.49). Catalysed by hydroxymethylpyrimidine/phosphomethylpyrimidine kinase: thiD (I6J01_00115).
3. 4-Amino-2-methyl-5-(phosphooxymethyl)pyrimidine => 4-Amino-5-hydroxymethyl-2-methylpyrimidine diphosphate. ATP + 4-Amino-2-methyl-5-(phosphooxymethyl)pyrimidine <=> ADP + 4-Amino-5-hydroxymethyl-2-methylpyrimidine diphosphate (R04509, EC 2.7.4.7). Catalysed by hydroxymethylpyrimidine/phosphomethylpyrimidine kinase: thiD.
4. 4-Amino-5-hydroxymethyl-2-methylpyrimidine diphosphate + 4-Methyl-5-(2-phosphooxyethyl)thiazole => Thiamin monophosphate. 4-Amino-5-hydroxymethyl-2-methylpyrimidine diphosphate + 4-Methyl-5-(2-phosphooxyethyl)thiazole <=> Diphosphate + Thiamin monophosphate (R03223, EC 2.5.1.3). Catalysed by thiamine-phosphate pyrophosphorylase: thiE (I6J01_00110), I6J01_00280, I6J01_00285.

Thiamine biosynthesis, prokaryotes, AIR (+ DXP/tyrosine) => TMP/TPP (module M00127, partly present):
1. Sulfur-carrier protein => Adenylyl-[sulfur-carrier protein]. Reaction R07459. No gene is listed for this step.
2. Adenylyl-[sulfur-carrier protein] => Thiocarboxy-[sulfur-carrier protein]. Reaction R07461. No gene is listed for this step.
3. New starting compound: L-Tyrosine => Iminoglycine. L-Tyrosine + S-Adenosyl-L-methionine + Reduced acceptor <=> Iminoglycine + 4-Cresol + 5'-Deoxyadenosine + L-Methionine + Acceptor (R10246, EC 4.1.99.19). Catalysed by 2-iminoacetate synthase: thiH (I6J01_00295).
4. 1-Deoxy-D-xylulose 5-phosphate + Iminoglycine + Thiocarboxy-[sulfur-carrier protein] => 2-[(2R,5Z)-2-Carboxy-4-methylthiazol-5(2H)-ylidene]ethyl phosphate. 1-Deoxy-D-xylulose 5-phosphate + Iminoglycine + Thiocarboxy-[sulfur-carrier protein] <=> 2-[(2R,5Z)-2-Carboxy-4-methylthiazol-5(2H)-ylidene]ethyl phosphate + Sulfur-carrier protein + 2 H2O (R10247, EC 2.8.1.10). Catalysed by thiazole synthase: I6J01_00290.
5. 2-[(2R,5Z)-2-Carboxy-4-methylthiazol-5(2H)-ylidene]ethyl phosphate => 2-(2-Carboxy-4-methylthiazol-5-yl)ethyl phosphate. Reaction R09977. No gene is listed for this step.
6. New starting compound: Aminoimidazole ribotide => 4-Amino-2-methyl-5-(phosphooxymethyl)pyrimidine. Aminoimidazole ribotide + S-Adenosyl-L-methionine <=> 4-Amino-2-methyl-5-(phosphooxymethyl)pyrimidine + 5'-Deoxyadenosine + L-Methionine + Formate + CO (R03472, EC 4.1.99.17). Catalysed by phosphomethylpyrimidine synthase: thiC (I6J01_00275).
7. 4-Amino-2-methyl-5-(phosphooxymethyl)pyrimidine => 4-Amino-5-hydroxymethyl-2-methylpyrimidine diphosphate. Reaction R04509 (thiD), as in step 3 of module M00899.
8. 4-Amino-5-hydroxymethyl-2-methylpyrimidine diphosphate + 2-(2-Carboxy-4-methylthiazol-5-yl)ethyl phosphate => Thiamin monophosphate. 4-Amino-5-hydroxymethyl-2-methylpyrimidine diphosphate + 2-(2-Carboxy-4-methylthiazol-5-yl)ethyl phosphate <=> Thiamin monophosphate + Diphosphate + CO2 (R10712, EC 2.5.1.3). Catalysed by thiamine-phosphate pyrophosphorylase: thiE, I6J01_00280, I6J01_00285.
9. Thiamin monophosphate => Thiamin diphosphate. ATP + Thiamin monophosphate <=> ADP + Thiamin diphosphate (R00617, EC 2.7.4.16). Catalysed by thiamine-monophosphate kinase: thiL (I6J01_08135).

Further reactions:
* Thiamin monophosphate => Thiamine. Thiamin monophosphate + H2O <=> Thiamine + Orthophosphate (R02135, EC 3.1.3.1, 3.1.3.100). Catalysed by alkaline phosphatase: I6J01_16680, I6J01_19950; ribosome biogenesis GTPase / thiamine phosphate phosphatase: rsgA (I6J01_07525).
* Thiamin diphosphate => Thiamin monophosphate. Thiamin diphosphate + H2O <=> Thiamin monophosphate + Orthophosphate (R00615, EC 3.6.1.-). Catalysed by ribosome biogenesis GTPase / thiamine phosphate phosphatase: rsgA.
* Thiamin diphosphate => Thiamin triphosphate. Thiamin diphosphate + ADP <=> Thiamin triphosphate + AMP (R11319, EC 2.7.4.3). Catalysed by adenylate kinase: I6J01_14905.
* Thiamine => 4-Amino-5-hydroxymethyl-2-methylpyrimidine + 5-(2-Hydroxyethyl)-4-methylthiazole. Thiamine + H2O <=> 4-Amino-5-hydroxymethyl-2-methylpyrimidine + 5-(2-Hydroxyethyl)-4-methylthiazole + H+ (R02133, EC 3.5.99.2). Catalysed by thiaminase (transcriptional activator TenA): tenA (I6J01_00120).
* 4-Amino-5-aminomethyl-2-methylpyrimidine => 4-Amino-5-hydroxymethyl-2-methylpyrimidine. 4-Amino-5-aminomethyl-2-methylpyrimidine + H2O <=> 4-Amino-5-hydroxymethyl-2-methylpyrimidine + Ammonia (R09993, EC 3.5.99.2). Catalysed by thiaminase (transcriptional activator TenA): tenA.
* D-Glyceraldehyde 3-phosphate + Pyruvate => 1-Deoxy-D-xylulose 5-phosphate. Pyruvate + D-Glyceraldehyde 3-phosphate <=> 1-Deoxy-D-xylulose 5-phosphate + CO2 (R05636, EC 2.2.1.7). Catalysed by 1-deoxy-D-xylulose-5-phosphate synthase: I6J01_08145.
* [Enzyme]-cysteine + L-Cysteine => [Enzyme]-S-sulfanylcysteine. [Enzyme]-cysteine + L-Cysteine <=> [Enzyme]-S-sulfanylcysteine + L-Alanine (R07460, EC 2.8.1.7). Catalysed by cysteine desulfurase: I6J01_12465, I6J01_17920.

Modules complete in this genome:
* Thiamine salvage pathway, HMP/HET => TMP (M00899)
